# RNA processing > mRNA silencing > miRNA pathway > RNA-induced silencing complex (RISC) assembly and export > miRNA recruiting factor (AGO1/AGO10)

Organism: Beta vulgaris subsp. vulgaris
Source: MapMan bin assignment (MapMan store resource 534)

Genes assigned to this bin (1):
- bv8_195430_rtxi

Identifier: 16.5.2.2.1
Parent bin: RNA processing > mRNA silencing > miRNA pathway > RNA-induced silencing complex (RISC) assembly and export
